# Longevity regulating pathway - multiple species - Etheostoma spectabile (orangethroat darter)
KEGG pathway esp04213
Organism: Etheostoma spectabile (orangethroat darter) (Eukaryotes > Animals > Fishes > other Teleostei)
Projected from a reference pathway through KEGG orthologs, so not all of it need apply to this organism.
Class: Organismal Systems > Aging

Interactions and regulation (reference wiring, genes placed by orthology):
  insb activates insrb/insra.
  insrb/insra activates irs4b group (irs4b, irs2b, si:ch73-335l21.1, si:ch211-284e13.4, 116673813 [IRS2]).
  irs4b group activates pik3cb group (pik3cb, pik3cd, pik3r3b, pik3r2, pik3r1, 116678381 [PIK3CA_B_D], 116695417 [PIK3CA_B_D], 116699195 [PIK3CA_B_D], 116689915 [PIK3R1_2_3], 116696146 [PIK3R1_2_3], 116699207 [PIK3R1_2_3]).
  pik3cb group activates Phosphatidylinositol-3,4,5-trisphosphate.
  Phosphatidylinositol-3,4,5-trisphosphate activates akt1 group (akt1, akt2, akt3a, 116673142 [AKT]).
  akt1 group activates adcy1a group (adcy1a, adcy2a, adcy2b, adcy3a, adcy6a, adcy7, adcy8, adcy9b, adcy9a, 116699106 [ADCY1], 116686433 [ADCY3], 116706561 [ADCY3], 116684799 [ADCY5], 116698375 [ADCY5], 116692318 [ADCY6], si:dkey-206f10.1).
  akt1 group inhibits foxo1a group (foxo1a, foxo3a, foxo6b, foxo3b, 116700615 [FOXO1]) by phosphorylation.
  akt1 group activates mtor/rptor/akt1s1 by phosphorylation.
  akt1 group indirectly activates prkaa2 group (prkaa2, prkaa1, prkab1b, prkab2, prkab1a, prkag3a, prkag1, prkag3b, 116698656 [PRKAG]).
  adcy1a group activates 3',5'-Cyclic AMP.
  3',5'-Cyclic AMP activates prkacba/prkacbb/prkacaa.
  prkacba/prkacbb/prkacaa inhibits foxo1a group by phosphorylation.
  foxo1a group induces expression of sod2, cat and atg5.
  prkaa2 group inhibits mtor/rptor/akt1s1.
  mtor/rptor/akt1s1 activates rps6kb1b/rps6kb1a/116694798 [RPS6KB] by phosphorylation.
  igf1/igf3 activates igf1rb/igf1ra.
  igf1rb/igf1ra activates hrasb/kras/zgc:55558.
  hrasb/kras/zgc:55558 activates pik3cb group.
  insb/igf1/igf3 activates igf1rb/igf1ra.
  igf1rb/igf1ra activates si:ch73-335l21.1/si:ch211-284e13.4 and pik3cb group.
  si:ch73-335l21.1/si:ch211-284e13.4 activates pik3cb group.
  akt1 group inhibits foxo3a/foxo6b/foxo3b by phosphorylation.
  akt1 group activates mtor/rptor by phosphorylation.
  foxo3a/foxo6b/foxo3b induces expression of sod2/sod1 and hsc70 group (hsc70, hspa1b, hspa8, hspb6, 116702985 [HSPA1_6_8], 116700045 [CRYAB]).
  mtor/rptor activates rps6kb1b/rps6kb1a/116694798 [RPS6KB] by phosphorylation.
  mtor/rptor inhibits eif4ebp2.
  eif4ebp2 induces expression of sod2/sod1 and hsc70 group.
  sirt1 activates foxo1a group.
  prkaa2 group inhibits mtor/rptor.
  116670042 [HDAC1_2]/116701444 [HDAC1_2] indirectly inhibits sirt1.
  insrb/insra activates si:ch73-335l21.1/si:ch211-284e13.4 and pik3cd group (pik3cb, pik3cd, 116678381 [PIK3CA_B_D], 116695417 [PIK3CA_B_D], 116699195 [PIK3CA_B_D]).
  si:ch73-335l21.1/si:ch211-284e13.4 activates pik3cd group.
  pik3cd group activates Phosphatidylinositol-3,4,5-trisphosphate.
  rps6kb1b/rps6kb1a/116694798 [RPS6KB] inhibits foxa2/116706798 [FOXA2].
  foxa2/116706798 [FOXA2] induces expression of sod2 and cat.
  foxo3a/foxo6b/foxo3b induces expression of sod2 and cat.
  sirt1 activates foxo3a/foxo6b/foxo3b.

Genes:
  pik3cb (116675754): phosphatidylinositol 4,5-bisphosphate 3-kinase catalytic subunit beta isoform [K00922; EC 2.7.1.153]
  116678381: LOW QUALITY PROTEIN: phosphatidylinositol 4,5-bisphosphate 3-kinase catalytic subunit alpha isoform-like [K00922; EC 2.7.1.153]
  pik3cd (116692529): phosphatidylinositol 4,5-bisphosphate 3-kinase catalytic subunit delta isoform isoform X1 [K00922; EC 2.7.1.153]
  116695417: phosphatidylinositol 4,5-bisphosphate 3-kinase catalytic subunit alpha isoform-like [K00922; EC 2.7.1.153]
  116699195: phosphatidylinositol 4,5-bisphosphate 3-kinase catalytic subunit alpha isoform [K00922; EC 2.7.1.153]
  116689915: phosphatidylinositol 3-kinase regulatory subunit alpha-like isoform X1 [K02649]
  pik3r3b (116695430): phosphatidylinositol 3-kinase regulatory subunit gamma isoform X1 [K02649]
  116696146: phosphatidylinositol 3-kinase regulatory subunit gamma-like isoform X1 [K02649]
  pik3r2 (116698567): phosphatidylinositol 3-kinase regulatory subunit gamma-like isoform X1 [K02649]
  116699207: phosphatidylinositol 3-kinase regulatory subunit gamma-like [K02649]
  pik3r1 (116704085): phosphatidylinositol 3-kinase regulatory subunit alpha isoform X1 [K02649]
  hrasb (116694245): GTPase HRas [K02833]
  hsc70 (116691017): heat shock cognate 71 kDa protein-like [K03283]
  hspa1b (116692861): heat shock 70 kDa protein [K03283]
  hspa8 (116700138): heat shock cognate 70 kDa protein [K03283]
  116702985: LOW QUALITY PROTEIN: heat shock 70 kDa protein 1-like [K03283]
  116681751: ATP-dependent Clp protease ATP-binding subunit ClpB [K03695]
  cat (116694030): catalase [K03781; EC 1.11.1.6]
  prkacba (116695686): cAMP-dependent protein kinase catalytic subunit beta isoform X1 [K04345; EC 2.7.11.11]
  prkacbb (116698669): cAMP-dependent protein kinase catalytic subunit beta isoform X1 [K04345; EC 2.7.11.11]
  prkacaa (116703683): cAMP-dependent protein kinase catalytic subunit alpha isoform X1 [K04345; EC 2.7.11.11]
  akt1 (116670120): RAC-alpha serine/threonine-protein kinase isoform X1 [K04456; EC 2.7.11.1]
  116673142: RAC-beta serine/threonine-protein kinase-like [K04456; EC 2.7.11.1]
  akt2 (116673342): RAC-beta serine/threonine-protein kinase [K04456; EC 2.7.11.1]
  akt3a (116705099): RAC-gamma serine/threonine-protein kinase [K04456; EC 2.7.11.1]
  insb (116696869): insulin [K04526]
  insrb (116695992): insulin receptor-like [K04527; EC 2.7.10.1]
  insra (116698703): LOW QUALITY PROTEIN: insulin receptor-like [K04527; EC 2.7.10.1]
  sod2 (116705849): superoxide dismutase [Mn], mitochondrial [K04564; EC 1.15.1.1]
  sod1 (116700815): superoxide dismutase [Cu-Zn] [K04565; EC 1.15.1.1]
  rps6kb1b (116673415): ribosomal protein S6 kinase beta-1-like [K04688; EC 2.7.11.1]
  116694798: ribosomal protein S6 kinase beta-2-like [K04688; EC 2.7.11.1]
  rps6kb1a (116700771): ribosomal protein S6 kinase beta-1-like isoform X1 [K04688; EC 2.7.11.1]
  igf1rb (116694009): LOW QUALITY PROTEIN: insulin-like growth factor 1 receptor [K05087; EC 2.7.10.1]
  igf1ra (116694654): insulin-like growth factor 1 receptor isoform X1 [K05087; EC 2.7.10.1]
  igf1 (116673369): insulin-like growth factor I [K05459]
  igf3 (116691938): insulin-like growth factor 1 [K05459]
  116670042: histone deacetylase 1 isoform X1 [K06067; EC 3.5.1.98]
  116701444: probable histone deacetylase 1-B [K06067; EC 3.5.1.98]
  irs4b (116669528): insulin receptor substrate 2 [K07187]
  116673813: insulin receptor substrate 2 [K07187]
  irs2b (116697727): insulin receptor substrate 2 [K07187]
  prkaa2 (116694938): 5'-AMP-activated protein kinase catalytic subunit alpha-2 [K07198; EC 2.7.11.31]
  prkaa1 (116704511): 5'-AMP-activated protein kinase catalytic subunit alpha-1 isoform X1 [K07198; EC 2.7.11.31]
  prkab1b (116690406): 5'-AMP-activated protein kinase, regulatory beta subunit [K07199]
  prkab2 (116699515): 5'-AMP-activated protein kinase, regulatory beta subunit [K07199]
  prkab1a (116704102): 5'-AMP-activated protein kinase subunit beta-1 [K07199]
  prkag3a (116674234): 5'-AMP-activated protein kinase, regulatory gamma subunit [K07200]
  prkag1 (116688407): 5'-AMP-activated protein kinase subunit gamma-1 isoform X1 [K07200]
  prkag3b (116689072): 5'-AMP-activated protein kinase, regulatory gamma subunit [K07200]
  116698656: 5'-AMP-activated protein kinase, regulatory gamma subunit [K07200]
  foxo1a (116672344): forkhead box protein O1-A-like [K07201]
  116700615: forkhead box protein O1-A-like [K07201]
  mtor (116692591): LOW QUALITY PROTEIN: serine/threonine-protein kinase mTOR [K07203; EC 2.7.11.1]
  rptor (116702523): regulatory-associated protein of mTOR isoform X1 [K07204]
  kras (116694484): GTPase KRas isoform X1 [K07827]
  zgc:55558 (116703772): GTPase HRas-like [K07827]
  foxa2 (116670441): hepatocyte nuclear factor 3-beta [K08035]
  116706798: LOW QUALITY PROTEIN: hepatocyte nuclear factor 3-beta-like [K08035]
  adcy1a (116695549): adenylate cyclase type 1-like [K08041; EC 4.6.1.1]
  116699106: adenylate cyclase type 1-like isoform X1 [K08041; EC 4.6.1.1]
  adcy2a (116690645): adenylate cyclase type 2-like isoform X1 [K08042; EC 4.6.1.1]
  adcy2b (116701410): adenylate cyclase type 2 isoform X1 [K08042; EC 4.6.1.1]
  116686433: adenylate cyclase type 3-like [K08043; EC 4.6.1.1]
  adcy3a (116699442): LOW QUALITY PROTEIN: adenylate cyclase type 3-like [K08043; EC 4.6.1.1]
  116706561: adenylate cyclase type 3-like isoform X1 [K08043; EC 4.6.1.1]
  116684799: adenylate cyclase type 5-like [K08045; EC 4.6.1.1]
  116698375: adenylate cyclase type 5-like [K08045; EC 4.6.1.1]
  116692318: adenylate cyclase type 6-like [K08046; EC 4.6.1.1]
  adcy6a (116692820): adenylate cyclase type 6 isoform X1 [K08046; EC 4.6.1.1]
  adcy7 (116693865): adenylate cyclase type 7 isoform X1 [K08047; EC 4.6.1.1]
  adcy8 (116698871): LOW QUALITY PROTEIN: adenylate cyclase type 8 [K08048; EC 4.6.1.1]
  si:dkey-206f10.1 (116705853): adenylate cyclase type 8-like isoform X1 [K08048; EC 4.6.1.1]
  adcy9b (116702848): adenylate cyclase type 9 isoform X1 [K08049; EC 4.6.1.1]
  adcy9a (116706628): adenylate cyclase type 9-like isoform X1 [K08049; EC 4.6.1.1]
  atg5 (116691436): autophagy protein 5 [K08339]
  foxo3a (116670351): LOW QUALITY PROTEIN: forkhead box protein O3-like [K09408]
  foxo6b (116686258): forkhead box protein O6-like [K09408]
  foxo3b (116706266): forkhead box protein O3-like [K09408]
  hspb6 (116691073): heat shock protein beta-6 [K09542]
  116700045: alpha-crystallin B chain-like [K09542]
  sirt1 (116676151): NAD-dependent protein deacetylase sirtuin-1 isoform X1 [K11411; EC 2.3.1.286]
  si:ch73-335l21.1 (116686365): insulin receptor substrate 1 [K16172]
  si:ch211-284e13.4 (116700901): insulin receptor substrate 1 [K16172]
  akt1s1 (116703126): proline-rich AKT1 substrate 1 isoform X1 [K16184]
  eif4ebp2 (116704987): eukaryotic translation initiation factor 4E binding protein 2 [K18644]
